One subsystem of EMBL GEMs Cellulomonas flavigena DSM 20109, a genome-scale metabolic model of Cellulomonas flavigena DSM 20109: 74 reactions and 69 genes.
The model file names no subsystems; reactions are grouped by the subsystem or pathway that their identifiers have in BiGG, VMH, KEGG or MetaCyc, so a group may be only a fragment of its pathway.

1. S-Propane-1,2-diol facilitated transport
   (S)-Propane-1,2-diol [extracellular space] <-> (S)-Propane-1,2-diol [cytosol]

2. Lacaldehyde reductase (S-propane-1,2-diol forming), EC 1.1.1.77
   H+ + L-Lactaldehyde + NADH <-> (S)-Propane-1,2-diol + NAD+  (cytosol)
   Genes: WP_013115781.1

3. 5-dehydro-D-gluconate reductase, EC 1.1.1.69
   5-Dehydro-D-gluconate + H+ + NADPH <-> D-Gluconate + NADP+  (cytosol)
   Genes: WP_013118193.1

4. Gluconokinase, EC 2.7.1.12
   ATP + D-Gluconate -> 6-Phospho-D-gluconate + ADP + H+  (cytosol)
   Genes: WP_013116120.1 or WP_013118411.1 or WP_043599710.1

5. Arbutin 6-phosphate glucohydrolase, EC 3.2.1.86
   Arbutin 6-phosphate + H2O -> D-Glucose 6-phosphate + Hydroquinone  (cytosol)
   Genes: WP_013116323.1

6. Phosphoglucomutase, EC 5.4.2.5
   D-Glucose 1-phosphate <-> D-Glucose 6-phosphate  (cytosol)
   Genes: WP_013117237.1 or WP_013118404.1

7. Alpha,alpha-trehalose-phosphate synthase (UDP-forming), EC 2.4.1.15
   D-Glucose 6-phosphate + UDPglucose -> H+ + Alpha,alpha'-Trehalose 6-phosphate + UDP  (cytosol)
   Genes: WP_013115922.1

8. Trehalose-6-phosphate hydrolase, EC 3.2.1.93
   H2O + Alpha,alpha'-Trehalose 6-phosphate -> D-Glucose 6-phosphate + D-Glucose  (cytosol)
   Genes: WP_013116392.1

9. Xylose isomerase, EC 5.3.1.5
   D-Glucose <-> D-Fructose  (cytosol)
   Genes: WP_013115891.1

10. Hexokinase (D-fructose:ATP), EC 2.7.1.4
   ATP + D-Fructose -> ADP + D-Fructose 6-phosphate + H+  (cytosol)
   Genes: WP_013116207.1

11. D-fructose 6-phosphate phosphatase
   D-Fructose 6-phosphate + H2O -> D-Fructose + Phosphate  (cytosol)
   Genes: WP_013118295.1

12. Mannose-6-phosphate isomerase, EC 5.3.1.8
   D-Mannose 6-phosphate <-> D-Fructose 6-phosphate  (cytosol)
   Genes: WP_013116258.1 or WP_013117611.1 or WP_013118794.1

13. Trehalose-phosphatase, EC 3.1.3.12
   H2O + Alpha,alpha'-Trehalose 6-phosphate -> Phosphate + Trehalose  (cytosol)
   Genes: WP_013115921.1

14. Maltose trehalose isomerase, EC 5.4.99.16
   Trehalose <-> Maltose  (cytosol)
   Genes: WP_013118438.1 or WP_081449761.1

15. Amylomaltase (maltotriose), EC 2.4.1.25
   Maltose + Maltotriose -> D-Glucose + Maltotetraose  (cytosol)
   Genes: WP_013116601.1

16. Amylomaltase (maltotetraose), EC 2.4.1.25
   Maltose + Maltotetraose -> D-Glucose + Maltopentaose  (cytosol)
   Genes: WP_013116601.1

17. Amylomaltase (maltopentaose), EC 2.4.1.25
   Maltose + Maltopentaose -> D-Glucose + Maltohexaose  (cytosol)
   Genes: WP_013116601.1

18. Amylomaltase (maltohexaose), EC 2.4.1.25
   Maltose + Maltohexaose -> D-Glucose + Maltoheptaose  (cytosol)
   Genes: WP_013116601.1

19. Maltodextrin glucosidase (maltoheptaose), EC 3.2.1.20
   H2O + Maltoheptaose -> D-Glucose + Maltohexaose  (cytosol)
   Genes: WP_013115387.1 or WP_013116392.1

20. Maltodextrin glucosidase (maltohexaose), EC 3.2.1.20
   H2O + Maltohexaose -> D-Glucose + Maltopentaose  (cytosol)
   Genes: WP_013115387.1 or WP_013116392.1

21. Maltodextrin glucosidase (maltopentaose), EC 3.2.1.74
   H2O + Maltopentaose -> D-Glucose + Maltotetraose  (cytosol)
   Genes: WP_013115387.1 or WP_013116392.1

22. Maltodextrin glucosidase (maltotetraose)
   H2O + Maltotetraose -> D-Glucose + Maltotriose  (cytosol)
   Genes: WP_013115387.1 or WP_013116392.1 or WP_013118678.1

23. Maltodextrin glucosidase (maltotriose), EC 3.2.1.20
   H2O + Maltotriose -> D-Glucose + Maltose  (cytosol)
   Genes: WP_013115387.1 or WP_013116392.1 or WP_013118678.1

24. Maltooligosyltrehalose synthase (maltotetraose)
   Maltotetraose -> Maltosyltrehalose  (cytosol)

25. Maltooligosyltrehalose trehalohydrolase (maltosyltrehalose)
   H2O + Maltosyltrehalose -> Maltose + Trehalose  (cytosol)
   Genes: WP_013116972.1

26. Maltooligosyltrehalose synthase (maltopentaose)
   Maltopentaose -> Maltotriosyltrehalose  (cytosol)

27. Maltooligosyltrehalose trehalohydrolase (maltotriosyltrehalose)
   H2O + Maltotriosyltrehalose -> Maltotriose + Trehalose  (cytosol)
   Genes: WP_013116972.1

28. Maltooligosyltrehalose synthase (maltohexaose)
   Maltohexaose -> Maltotetraosyltrehalose  (cytosol)

29. Maltooligosyltrehalose trehalohydrolase (maltotetraosyltrehalose)
   H2O + Maltotetraosyltrehalose -> Maltotetraose + Trehalose  (cytosol)
   Genes: WP_013116972.1

30. Maltooligosyltrehalose synthase (maltoheptaose)
   Maltoheptaose -> Maltopentaosyltrehalose  (cytosol)

31. Maltooligosyltrehalose trehalohydrolase (maltopentaosyltrehalose)
   H2O + Maltopentaosyltrehalose -> Maltopentaose + Trehalose  (cytosol)
   Genes: WP_013116972.1

32. Alcohol dehydrogenase (glycerol), EC 1.1.1.72
   D-Glyceraldehyde + H+ + NADH <-> Glycerol + NAD+  (cytosol)

33. Glycerol kinase, EC 2.7.1.30
   ATP + Glycerol -> ADP + Glycerol 3-phosphate + H+  (cytosol)
   Genes: WP_013115804.1

34. Glycerol-3-phosphate dehydrogenase (NADP), EC 1.1.1.94
   Glycerol 3-phosphate + NADP+ <-> Dihydroxyacetone phosphate + H+ + NADPH  (cytosol)
   Genes: WP_013117536.1

35. Tagatose-bisphosphate aldolase, EC 4.1.2.40
   D-Tagatose 1,6-biphosphate <-> Dihydroxyacetone phosphate + Glyceraldehyde 3-phosphate  (cytosol)

36. Glycerol-3-phosphatase, EC 3.1.3.21
   Glycerol 3-phosphate + H2O -> Glycerol + Phosphate  (cytosol)
   Genes: WP_013115654.1 or WP_013118295.1

37. Allantoate amidohydrolase, EC 3.5.3.9
   Allantoate + 2 H+ + 2 H2O -> CO2 + 2 Ammonium + (-)-Ureidoglycolate  (cytosol)
   Genes: WP_013118002.1

38. N-acetyl-D-mannosamine kinase, EC 2.7.1.60
   N-Acetyl-D-mannosamine + ATP -> N-Acetyl-D-mannosamine 6-phosphate + ADP + H+  (cytosol)

39. N-acetylmannosamine 6-phosphate epimerase, EC 5.1.3.9
   N-Acetyl-D-mannosamine 6-phosphate <-> N-Acetyl-D-glucosamine 6-phosphate  (cytosol)

40. N-acetylglucosamine-6-phosphate deacetylase, EC 3.5.1.25
   N-Acetyl-D-glucosamine 6-phosphate + H2O -> Acetate + D-Glucosamine 6-phosphate  (cytosol)
   Genes: WP_013116321.1

41. L-arabinose isomerase, EC 5.3.1.4
   L-Arabinose <-> L-Ribulose  (cytosol)
   Genes: WP_013117970.1

42. L-ribulokinase (L-ribulose), EC 2.7.1.16
   ATP + L-Ribulose -> ADP + H+ + L-Ribulose 5-phosphate  (cytosol)
   Genes: WP_013117972.1

43. L-ribulose-phosphate 4-epimerase, EC 5.1.3.4
   L-Ribulose 5-phosphate <-> D-Xylulose 5-phosphate  (cytosol)
   Genes: WP_013117971.1

44. Arginine deiminase, EC 3.5.3.6
   L-Arginine + H2O -> L-Citrulline + Ammonium  (cytosol)
   Genes: WP_013116024.1

45. 3,5-cyclic-nucleotide phosphodiesterase
   H2O + Cyclic diguanosine monophosphate -> H+ + 5-Phosphoguanylyl(3->5)guanosine  (cytosol)
   Genes: WP_013115963.1 or WP_013116369.1 or WP_013117514.1 or WP_081449672.1 or WP_081449727.1

46. Deoxyribokinase, EC 2.7.1.15
   ATP + Deoxyribose -> 2-Deoxy-D-ribose 5-phosphate + ADP + H+  (cytosol)
   Genes: WP_013116547.1

47. Deoxyribose-phosphate aldolase, EC 4.1.2.4
   2-Deoxy-D-ribose 5-phosphate -> Acetaldehyde + Glyceraldehyde 3-phosphate  (cytosol)
   Genes: WP_013116268.1

48. Beta-fructofuranosidase, EC 3.2.1.26
   H2O + Sucrose 6-phosphate -> D-Fructose + D-Glucose 6-phosphate  (cytosol)
   Genes: WP_013118383.1

49. A-galactosidase (melibiose), EC 3.2.1.22
   H2O + Melibiose -> D-Galactose + D-Glucose  (cytosol)
   Genes: WP_013115387.1 or WP_043599890.1

50. Galactokinase, EC 2.7.1.6
   ATP + D-Galactose <-> ADP + Alpha-D-Galactose 1-phosphate + H+  (cytosol)
   Genes: WP_013117711.1

51. Glucuronate isomerase (D-glucuronate), EC 5.3.1.12
   D-Glucuronate <-> D-Fructuronate  (cytosol)
   Genes: WP_013118226.1

52. Mannonate oxidoreductase, EC 1.1.1.57
   D-Mannonate + NAD+ <-> D-Fructuronate + H+ + NADH  (cytosol)
   Genes: WP_013118228.1

53. Glucuronate isomerase (D-galacturonate), EC 5.3.1.12
   D-Galacturonate <-> D-Tagaturonate  (cytosol)
   Genes: WP_013118226.1

54. Ketoinositol reductase
   Myo-Inositol + NADP+ <-> H+ + NADPH + 2-Inosose  (cytosol)

55. B-galactosidase, EC 3.2.1.23
   H2O + Lactose -> D-Galactose + D-Glucose  (cytosol)
   Genes: WP_013118209.1 or WP_013118236.1 or WP_043599138.1

56. B-galactosidase, EC 3.2.1.23
   H2O + Lactose -> D-Galactose + D-Glucose  (periplasm)
   Genes: WP_043599138.1

57. Methylisocitrate lyase, EC 4.1.3.30
   Methylisocitrate <-> Pyruvate + Succinate  (cytosol)
   Genes: WP_013118819.1

58. D-mannonate hydrolyase, EC 4.2.1.8
   D-Mannonate -> 2-Dehydro-3-deoxy-D-gluconate + H2O  (cytosol)

59. 2-dehydro-3-deoxygluconokinase, EC 2.7.1.45
   2-Dehydro-3-deoxy-D-gluconate + ATP -> 2-Dehydro-3-deoxy-D-gluconate 6-phosphate + ADP + H+  (cytosol)
   Genes: WP_013118224.1

60. 2-Oxobutanoate formate lyase, EC 2.3.1.54
   2-Oxobutanoate + CoA -> Formate + Propanoyl-CoA  (cytosol)
   Genes: WP_013116952.1 or (WP_013116952.1 and WP_013116953.1)

61. 2-methylcitrate synthase, EC 2.3.3.5
   H2O + Oxaloacetate + Propanoyl-CoA -> 2-Methylcitrate + CoA + H+  (cytosol)

62. Pyruvate synthase
   2-Oxobutanoate + CoA + Ferredoxin (oxidized form 4:2) <-> CO2 + H+ + Propanoyl-CoA + Ferredoxin (reduced form 4:2)  (cytosol)

63. Phosphofructokinase, EC 2.7.1.56
   ATP + D-Tagatose 6-phosphate -> ADP + H+ + D-Tagatose 1,6-biphosphate  (cytosol)
   Genes: WP_013118677.1

64. Phosphoglycolate phosphatase, EC 3.1.3.18
   2-Phosphoglycolate + H2O -> Glycolate + Phosphate  (cytosol)
   Genes: WP_013116439.1 or WP_013116684.1 or WP_013116685.1 or WP_013117237.1 or WP_013118805.1

65. Phosphomannomutase, EC 5.4.2.8
   D-Mannose 1-phosphate <-> D-Mannose 6-phosphate  (cytosol)
   Genes: WP_013116270.1 or WP_013117832.1 or WP_013118699.1 or WP_013118784.1 or WP_013118796.1

66. Mannose 6-phosphate phosphatase
   H2O + D-Mannose 6-phosphate -> D-Mannose + Phosphate  (cytosol)
   Genes: WP_013116886.1 or WP_013118295.1

67. Hexokinase (D-mannose:ATP), EC 2.7.1.7
   ATP + D-Mannose -> ADP + H+ + D-Mannose 6-phosphate  (cytosol)

68. Sucrose hydrolyzing enzyme, EC 3.2.1.48
   H2O + Sucrose -> D-Fructose + D-Glucose  (cytosol)
   Genes: WP_013116392.1 or WP_013118383.1

69. Tartronate semialdehyde reductase, EC 1.1.1.60
   2-Hydroxy-3-oxopropanoate + H+ + NADH <-> (R)-Glycerate + NAD+  (cytosol)
   Genes: WP_013115436.1

70. UDPglucose 4-epimerase, EC 5.1.3.2
   UDPglucose <-> UDPgalactose  (cytosol)
   Genes: WP_013115310.1 or WP_013116006.1 or WP_013118109.1 or WP_013118798.1

71. Xylose isomerase, EC 5.3.1.5
   D-Xylose <-> D-Xylulose  (cytosol)
   Genes: WP_013115891.1

72. Xylulokinase, EC 2.7.1.17
   ATP + D-Xylulose -> ADP + H+ + D-Xylulose 5-phosphate  (cytosol)
   Genes: WP_013115890.1

73. Ribose 5-phosphate phosphatase
   H2O + Alpha-D-Ribose 5-phosphate -> Phosphate + D-Ribose  (cytosol)
   Genes: WP_013118295.1

74. Ribokinase, EC 2.7.1.15
   ATP + D-Ribose -> ADP + H+ + Alpha-D-Ribose 5-phosphate  (cytosol)
   Genes: WP_013115512.1 or WP_013116547.1

Subsystem: Alternate Carbon Metabolism